A KEGG organism pathway
Organism: Sulfuriroseicoccus oceanibius (Prokaryotes > Bacteria > Verrucomicrobiota > Sulfuriroseicoccus)
Genes are placed on KEGG's reference pathway by orthology. The organism may not use every step.

Reactions:
- 1-Acyl-sn-glycerol 3-phosphate => Phosphatidate. Phosphatidate + CoA <=> 1-Acyl-sn-glycerol 3-phosphate + Acyl-CoA (R02241, EC 2.3.1.51). Catalysed by 1-acyl-sn-glycerol-3-phosphate acyltransferase: G3M56_006540.
- Glycerol => sn-Glycerol 3-phosphate. ATP + Glycerol <=> ADP + sn-Glycerol 3-phosphate (R00847, EC 2.7.1.30). Catalysed by glycerol kinase: glpK (G3M56_004680).
- Acyl phosphate + sn-Glycerol 3-phosphate => 1-Acyl-sn-glycerol 3-phosphate. Acyl phosphate + sn-Glycerol 3-phosphate <=> 1-Acyl-sn-glycerol 3-phosphate + Orthophosphate (R12241, EC 2.3.1.275). Catalysed by acyl phosphate:glycerol-3-phosphate acyltransferase: plsY (G3M56_012945).
- 1,2-Diacyl-sn-glycerol => Phosphatidate. ATP + 1,2-Diacyl-sn-glycerol <=> ADP + Phosphatidate (R02240, EC 2.7.1.107). Catalysed by diacylglycerol kinase (ATP): G3M56_001345.
- 1,2-Diacyl-sn-glycerol => 3-D-Glucosyl-1,2-diacylglycerol. UDP-glucose + 1,2-Diacyl-sn-glycerol <=> UDP + 3-D-Glucosyl-1,2-diacylglycerol (R02689, EC 2.4.1.315). Catalysed by processive 1,2-diacylglycerol beta-glucosyltransferase: G3M56_009580.
- 3-D-Glucosyl-1,2-diacylglycerol => Diglucosyldiacylglycerol. 3-D-Glucosyl-1,2-diacylglycerol + UDP-glucose <=> Diglucosyldiacylglycerol + UDP (R04377, EC 2.4.1.315). Catalysed by processive 1,2-diacylglycerol beta-glucosyltransferase: G3M56_009580.
- D-Glyceraldehyde <=> D-Glycerate. D-Glyceraldehyde + NAD+ + H2O <=> D-Glycerate + NADH + H+ (R01752, EC 1.2.1.3). Catalysed by aldehyde dehydrogenase (NAD+): G3M56_005560.
- Acyl-[acyl-carrier protein] => Acyl phosphate. Acyl-[acyl-carrier protein] + Orthophosphate <=> Acyl phosphate + Acyl-carrier protein (R12240, EC 2.3.1.274). Catalysed by phosphate acyltransferase: plsX (G3M56_006910).

Compounds on the reference map, across all species:
UDP-glucose; Acyl-CoA; sn-Glycerol 3-phosphate; D-Glucose 1-phosphate; Glycerone phosphate; Glycerol; Fatty acid; Acyl-[acyl-carrier protein]; Glycerone; 3-Phospho-D-glycerate; D-Glycerate; Phosphatidate; Triacylglycerol; D-Glyceraldehyde; 2-Phospho-D-glycerate; 1,2-Diacyl-sn-glycerol; 1-Acyl-sn-glycerol 3-phosphate; 3-Hydroxypropanal; 1-Acylglycerol; Acyl phosphate; Propane-1,3-diol; 1,2-Diacyl-3-beta-D-galactosyl-sn-glycerol; 3-D-Glucosyl-1,2-diacylglycerol; 2-Acyl-3-O-(beta-D-galactosyl)-sn-glycerol; 1,2-Diacyl-3-[3-(alpha-D-N-acetylneuraminyl)-beta-D-galactosyl]-sn-glycerol; 3-beta-D-Galactosyl-sn-glycerol; Digalactosyl-diacylglycerol; Acyl1-monogalactosyl-diacylglycerol; Diglucosyldiacylglycerol; Glycerophosphoglycoglycerolipid; Lipoteichoic acid; 1,2-Diacyl-3-alpha-D-glucosyl-sn-glycerol; alpha-Kojibiosyldiacylglycerol; UDP-6-sulfoquinovose; Sulfoquinovosyldiacylglycerol; Glycerophosphoglycoglycerolipid; Lipoteichoic acid; 1,2-Diacyl-3-O-[beta-D-galactosyl-(1->6)-beta-D-galactosyl]-sn-glycerol

The pathway described above: Glycerolipid metabolism - Sulfuriroseicoccus oceanibius
KEGG pathway soa00561
Class: Metabolism > Lipid metabolism

Related pathways:
- Glycolysis / Gluconeogenesis; Fatty acid degradation; Glycerophospholipid metabolism
